A KEGG organism pathway
Organism: Tunturiibacter empetritectus (Prokaryotes > Bacteria > Acidobacteriota > Tunturiibacter)
Genes are placed on KEGG's reference pathway by orthology. The organism may not use every step.
Only part of this genome's gene assignments is listed here.

Genes
- RBB75_15090: NADP-dependent isocitrate dehydrogenase [K00031; EC 1.1.1.42]
- RBB75_14590: hydroxymethylglutaryl-CoA lyase [K01640; EC 4.1.3.4]

Name of this pathway: Peroxisome - Tunturiibacter empetritectus
KEGG pathway temp04146
Class: Cellular Processes > Transport and catabolism

Peroxisomes are essential organelles that play a key role in redox signalling and lipid homeostasis. They contribute to many crucial metabolic processes such as fatty acid oxidation, biosynthesis of ether lipids and free radical detoxification. The biogenesis of peroxisomes starts with the early peroxins PEX3, PEX16 and PEX19 and proceeds via several steps. The import of membrane proteins into peroxisomes needs PEX19 for recognition, targeting and insertion via docking at PEX3. Matrix proteins in the cytosol are recognized by peroxisomal targeting signals (PTS) and transported to the docking complex at the peroxisomal membrane. Peroxisomes' deficiencies lead to severe and often fatal inherited peroxisomal disorders (PD). PDs are usually classified in two groups. The first group is disorders of peroxisome biogenesis which include Zellweger syndrome, and the second group is single peroxisomal enzyme deficiencies.
